L-threonine biosynthesis in Corynebacterium mustelae

Class: Amino-acid biosynthesis. Proteins placed by automatic annotation (unreviewed entries).

Sub-pathway: L-threonine from L-aspartate
Step 1 of 5: aspartate kinase (EC 2.7.2.4). Genes: lysC (CMUST_00925, A0A0G3GTN0)
  L-aspartate + ATP = 4-phospho-L-aspartate + ADP [RHEA:23776]
Step 2 of 5: aspartate-semialdehyde dehydrogenase (EC 1.2.1.11). Genes: asd (CMUST_00935, A0A0G3GY99)
  L-aspartate 4-semialdehyde + phosphate + NADP(+) = 4-phospho-L-aspartate + NADPH + H(+) [RHEA:24284]
Step 3 of 5: homoserine dehydrogenase (EC 1.1.1.3). Genes: hom (CMUST_06335, A0A0G3H394)
  L-homoserine + NAD(+) = L-aspartate 4-semialdehyde + NADH + H(+) [RHEA:15757]
  L-homoserine + NADP(+) = L-aspartate 4-semialdehyde + NADPH + H(+) [RHEA:15761]
Step 4 of 5: homoserine kinase (EC 2.7.1.39). Genes: thrB (CMUST_06340, A0A0G3H178)
  L-homoserine + ATP = O-phospho-L-homoserine + ADP + H(+) [RHEA:13985]
Step 5 of 5: threonine synthase (EC 4.2.3.1). Genes: thrC (CMUST_11200, A0A0G3H195)
  O-phospho-L-homoserine + H2O = L-threonine + phosphate [RHEA:10840]
